Sulfur relay system - Methyloceanibacter caenitepidi
KEGG pathway mcg04122
Organism: Methyloceanibacter caenitepidi (Prokaryotes > Bacteria > Alphaproteobacteria > Methyloceanibacter)
Projected from a reference pathway through KEGG orthologs, so not all of it need apply to this organism.
Only part of this genome's gene assignments is listed here.
Class: Genetic Information Processing > Folding, sorting and degradation

Interactions and regulation (reference wiring, genes placed by orthology):
* GL4_1751 [iscS] activates GL4_2056 [TST].
* GL4_2681 [moaD] binds GL4_0691 [moeB].
* GL4_2681 [moaD] activates GL4_2682 [MOCS2B].
* GL4_1751 [iscS] activates GL4_0691 [moeB].

Genes:
* GL4_2816: tRNA-uridine 2-sulfurtransferase [K00566; EC 2.8.1.13]
* GL4_2056: thiosulfate/3-mercaptopyruvate sulfurtransferase [K01011; EC 2.8.1.1, 2.8.1.2]
* GL4_3151: sulfur carrier protein [K03154]
* GL4_2682: molybdopterin synthase catalytic subunit [K03635; EC 2.8.1.12]
* GL4_2681: sulfur-carrier protein [K03636]
* GL4_2108: cyclic pyranopterin monophosphate synthase [K03637; EC 4.6.1.17]
* GL4_1029: molybdopterin adenylyltransferase [K03638; EC 2.7.7.75]
* GL4_0824: GTP 3',8-cyclase [K03639; EC 4.1.99.22]
* GL4_1751: cysteine desulfurase [K04487; EC 2.8.1.7]
* GL4_0691: molybdopterin-synthase adenylyltransferase [K21029; EC 2.7.7.80]
